One subsystem of Path2Models BMID000000142116, a genome-scale metabolic model of Thermoanaerobacterium saccharolyticum (strain DSM 8691 / JW/SL-YS485): 10 reactions and 13 genes.
The model assigns no subsystems; reactions are grouped by the KEGG pathway of their KEGG reaction, so a group may be only a fragment of its pathway. Arrows are two-way because the pipeline did not curate directions.

- H(+) + 3-phospho-D-glycerate + ADP ⇌ D-glycerate + ATP in the intracellular. ATP:(R)-glycerate 3-phosphotransferase (EC 2.7.1.31), encoded by Tsac_0372. KEGG R01514.
- H(+) + UDP + 3-D-Glucosyl-1,2-diacylglycerol ⇌ UDP-D-glucose(2-) + 1,2-diacyl-sn-glycerol in the intracellular. UDPglucose:1,2-diacylglycerol 3-D-glucosyltransferase (EC 2.4.1.157), encoded by Tsac_0789. KEGG R02689.
- H(+) + a 1,2-diacylglycerol-3-phosphate + ADP ⇌ ATP + 1,2-diacyl-sn-glycerol in the intracellular. ATP:1,2-diacylglycerol 3-phosphotransferase (EC 2.7.1.107), encoded by Tsac_2045. KEGG R02240.
- 1,2-diacyl-sn-glycerol + phosphate ⇌ a 1,2-diacylglycerol-3-phosphate + H2O in the intracellular. 1,2-diacyl-sn-glycerol 3-phosphate phosphohydrolase (EC 3.1.3.4, 3.1.3.81), encoded by Tsac_2045. KEGG R02239.
- a 1,2-diacylglycerol-3-phosphate + CoA ⇌ 1-acyl-sn-glycerol 3-phosphate + acyl-CoA in the intracellular. acyl-CoA:1-acyl-sn-glycerol-3-phosphate 2-O-acyltransferase (EC 2.3.1.51), encoded by Tsac_1068 or Tsac_1876. KEGG R02241.
- CoA + 1-acyl-sn-glycerol 3-phosphate ⇌ acyl-CoA + sn-glycerol 3-phosphate(2-) in the intracellular. acyl-CoA:sn-glycerol-3-phosphate 1-O-acyltransferase (EC 2.3.1.15), encoded by Tsac_1595 or Tsac_1749. KEGG R00851.
- H(+) + sn-glycerol 3-phosphate(2-) + ADP ⇌ ATP + alditol in the intracellular. ATP:glycerol 3-phosphotransferase (EC 2.7.1.30), encoded by Tsac_0494 or Tsac_1204. KEGG R00847.
- H2O + sn-glycerol 3-phosphate(2-) ⇌ alditol + phosphate in the intracellular. sn-glycerol-3-phosphate phosphohydrolase (EC 3.1.3.21), encoded by Tsac_0494 or Tsac_1204. KEGG R00841.
- H(+) + ADP + glycerone phosphate ⇌ ATP + glycerone in the intracellular. ATP:glycerone phosphotransferase (EC 2.7.1.29), encoded by Tsac_1209 or Tsac_1210. KEGG R01011.
- 3-[alpha-D-galactosyl-(1->6)-beta-D-galactosyl]-1,2-diacyl-sn-glycerol + H2O ⇌ D-galactopyranose + 1,2-diacyl-3-beta-D-galactosyl-sn-glycerol in the intracellular. Digalactosyl-diacylglycerol galactohydrolase (EC 3.2.1.22), encoded by Tsac_0200 or Tsac_0697. KEGG R04470.

Genes: Tsac_0372, Tsac_0789, Tsac_1068, Tsac_1876, Tsac_1595, Tsac_1749, Tsac_1209, Tsac_1210, Tsac_0494, Tsac_1204, Tsac_0200, Tsac_0697, Tsac_2045

Subsystem: Glycerolipid metabolism